TCA cycle VIII (Chlamydia) in Corynebacterium pseudopelargi
Subsystem of Corynebacterium-Pseudopelargi (paromita98/RECONSTRUCTION-OF-GENOME-SCALE-METABOLIC-MODEL), a genome-scale metabolic model of Corynebacterium pseudopelargi. It holds 17 reactions and 5 genes.

- NAD + L-Malate <=> H+ + NADH + Oxaloacetate in the cytosol. (S)-malate:NAD+ oxidoreductase (EC 1.1.1.37), encoded by NZ_CP033898_1_551187_552155.
- 2-Oxoglutarate + L-Aspartate <=> L-Glutamate + Oxaloacetate in the cytosol. L-Aspartate:2-oxoglutarate aminotransferase (EC 2.6.1.1), no gene assigned.
- 2-Oxoglutarate + L-Phenylalanine <=> L-Glutamate + Phenylpyruvate in the cytosol. L-Phenylalanine:2-oxoglutarate aminotransferase (EC 2.6.1.1, 2.6.1.57, 2.6.1.27), no gene assigned.
- 2-Oxoglutarate + L-Tyrosine <=> L-Glutamate + p-hydroxyphenylpyruvate in the cytosol. L-Tyrosine:2-oxoglutarate aminotransferase (EC 2.6.1.1), no gene assigned.
- 2-Oxoglutarate + L-Cysteine <=> L-Glutamate + Mercaptopyruvate in the cytosol. L-Cysteine:2-oxoglutarate aminotransferase (EC 2.6.1.1), no gene assigned.
- 2-Oxoglutarate + L-Cysteate <=> L-Glutamate + 3-Sulfopyruvate in the cytosol. L-Cysteate:2-oxoglutarate aminotransferase (EC 2.6.1.1), no gene assigned.
- 2-Oxoglutarate + 3-Sulfinoalanine <=> L-Glutamate + 3-Sulfinopyruvate in the cytosol. 3-Sulfino-L-alanine:2-oxoglutarate aminotransferase (EC 2.6.1.1), no gene assigned.
- 2-Oxoglutarate + (2S,4R)-2-amino-4-hydroxypentanedioate <=> L-Glutamate + (2R)-2-hydroxy-4-oxopentanedioate in the cytosol. L-erythro-4-Hydroxyglutamate:2-oxoglutarate aminotransferase (EC 2.6.1.23), encoded by NZ_CP033898_1_1744136_1744903.
- L-Malate <=> H2O + Fumarate in the cytosol. (S)-malate hydro-lyase (fumarate-forming) (EC 4.2.1.2), encoded by NZ_CP033898_1_1201986_1203389 or NZ_CP033898_1_1567044_1568423.
- Fumarate + Menaquinol 8 => Succinate + Menaquinone 8 in the cytosol. fumarate reductase (EC 1.3.5.1), no gene assigned.
- ATP + CoA + Succinate <=> Phosphate + ADP + Succinyl-CoA in the cytosol. Succinate:CoA ligase (ADP-forming) (EC 6.2.1.5), no gene assigned.
- Succinate + Ubiquinone-8 => Fumarate + Ubiquinol-8 in the cytosol. fumarate reductase complex (i.e. FRD, involved in anaerobic respiration, repressed in aerobic respiration) (EC 1.3.5.1), encoded by NZ_CP033898_1_2139553_2138837.
- Fumarate + 2-Demethylmenaquinol 8 => Succinate + 2-Demethylmenaquinone 8 in the cytosol. fumarate reductase (EC 1.3.5.1), no gene assigned.
- Succinate + Ubiquinone-6 => Fumarate + Ubiquinol-6 in the cytosol. Succinic dehydrogenase (EC 1.3.5.1), encoded by NZ_CP033898_1_2139553_2138837.
- Fumarate [cytosol] + mql7 [extracellular space] <=> Succinate [cytosol] + Menaquinone 7 [extracellular space]. succinate dehydrogenase (menaquinol 7:0 proton) (EC 1.3.5.1), no gene assigned.
- Fumarate [cytosol] + methymenaquinol 7 [extracellular space] => Succinate [cytosol] + methylmenaquinone 7 [extracellular space]. succinate dehydrogenase (methylmenaquinol 7: 0proton) (EC 1.3.5.1), no gene assigned.
- H+ + ATP + CoA + Itaconate <=> Phosphate + ADP + Itaconyl-CoA in the cytosol. Itaconate:CoA ligase (ADP-forming) (EC 6.2.1.5), no gene assigned.

Genes: NZ_CP033898_1_551187_552155, NZ_CP033898_1_1201986_1203389, NZ_CP033898_1_1567044_1568423, NZ_CP033898_1_2139553_2138837, NZ_CP033898_1_1744136_1744903